Galactose metabolism in Bacillus pumilus SAFR 032
Subsystem of AGORA2 Bacillus pumilus SAFR 032, a genome-scale metabolic model of Bacillus pumilus SAFR 032, version 2.01. It holds 14 reactions and 12 genes.

1. 6-phospho-beta-galactosidase (6PGALSZ2i), EC 3.2.1.85
   Water + Lactose 6-phosphate ⇌ 6-Phospho-D-galactose + beta D-glucose  (cytosol)
   Genes: BPUM_RS17905
   MetaNetX MNXR59466

2. galactose-6-phosphate isomerase (GAL6PI), EC 5.3.1.26
   6-Phospho-D-galactose ⇌ D-Tagatose 6-phosphate  (cytosol)
   Genes: araA [WP_012010668.1] or araA [BPUM_RS11610]
   MetaNetX MNXR55526

3. Galactitol-1-phosphate dehydrogenase (GLTPD), EC 1.1.1.251
   Galactitol 1-phosphate + Nicotinamide adenine dinucleotide ⇌ proton + Nicotinamide adenine dinucleotide - reduced + D-Tagatose 6-phosphate  (cytosol)
   Genes: BPUM_RS05980 or BPUM_RS05980
   MetaNetX MNXR2713

4. 6-Phospho-beta-D-galactoside 6-phosphogalactohydrolase (PBGPGH)
   6-Phospho-beta-D-galactoside + Water ⇌ 6-Phospho-D-galactose + proton + alcohol  (cytosol)
   Genes: BPUM_RS17905

5. 3-Ketolactose galactohydrolase (KLGH)
   3-Ketolactose + Water ⇌ 3-Keto-beta-D-galactose + beta D-glucose  (cytosol)
   Genes: BPUM_RS17910 [WP_012011810.1] or BPUM_RS17910

6. 2-dehydro-3-deoxy-6-phosphogalactonate aldolase (DDPGALA), EC 4.1.2.21
   2-Dehydro-3-deoxy-D-galactonate 6-phosphate ⇌ Glyceraldehyde 3-phosphate + Pyruvate  (cytosol)
   Genes: WP_012008678.1 or folB [BPUM_RS00470]
   MetaNetX MNXR55208

7. Tagatose-bisphosphate aldolase (TGBPA), EC 4.1.2.40
   D-Tagatose 1,6-biphosphate ⇌ Dihydroxyacetone phosphate + Glyceraldehyde 3-phosphate  (cytosol)
   Genes: BPUM_RS08880
   MetaNetX MNXR51075

8. galactitol-1-phosphate:NAD+ oxidoreductase (GTLPOR)
   Galactitol 1-phosphate + Nicotinamide adenine dinucleotide ⇌ L-Tagatose 6-phosphate + Nicotinamide adenine dinucleotide - reduced  (cytosol)
   Genes: BPUM_RS05980

9. b-galactosidase (LACZ), EC 3.2.1.23
   Water + Lactose → D-Galactose + D-glucose  (cytosol)
   Genes: (BPUM_RS17910 [WP_012011810.1] or BPUM_RS17910) or (BPUM_RS17910 [WP_012011810.1] or BPUM_RS17910)
   MetaNetX MNXR93705

10. Galactokinase (GALK), EC 2.7.1.6
   ATP + D-Galactose → ADP + D-galactopyranose 1-phosphate + proton  (cytosol)
   Genes: BPUM_RS17185 [WP_012011673.1] or BPUM_RS17185
   MetaNetX MNXR32659

11. Galactose-1-Phosphate Uridylyltransferase (GALT), EC 2.7.7.10, 2.7.7.64
   D-galactopyranose 1-phosphate + proton + UTP ⇌ Diphosphate + UDP-D-galactose(2-)  (cytosol)
   Genes: galT [WP_012011671.1] or galT [BPUM_RS17175]
   Rhea 14212; KEGG R00502; MetaNetX MNXR100014

12. UDPglucose 4-Epimerase (UDPG4E), EC 5.1.3.2
   UDPglucose ⇌ UDP-D-galactose(2-)  (cytosol)
   Genes: BPUM_RS15935 or BPUM_RS15935 [WP_012011440.1] or galE [BPUM_RS17180]
   KEGG R00291; MetaNetX MNXR105057

13. UDPglucose-Hexose-1-Phosphate Uridylyltransferase (UGLT), EC 2.7.7.12
   D-galactopyranose 1-phosphate + UDPglucose ⇌ D-Glucose 1-phosphate + UDP-D-galactose(2-)  (cytosol)
   KEGG R00955; MetaNetX MNXR105090

14. UTP-Glucose-1-Phosphate Uridylyltransferase (GALU), EC 2.7.7.9
   D-Glucose 1-phosphate + proton + UTP ⇌ Diphosphate + UDPglucose  (cytosol)
   Genes: galU [WP_012011451.1] or galU [BPUM_RS15990]
   MetaNetX MNXR69105